4-aminobutanoate degradation in Culex quinquefasciatus

Class: Amino-acid degradation. Proteins placed by automatic annotation (unreviewed entries).

Member: succinate-semialdehyde dehydrogenase (NAD(+)) (EC 1.2.1.24); succinate-semialdehyde dehydrogenase [NAD(P)(+)] (EC 1.2.1.16). Genes: 6034761 (B0W8K1)
  succinate semialdehyde + NAD(+) + H2O = succinate + NADH + 2 H(+) [RHEA:13217]
